Pantothenate and CoA biosynthesis - Polynucleobacter duraquae
KEGG pathway pdq00770
Organism: Polynucleobacter duraquae (Prokaryotes > Bacteria > Betaproteobacteria > Polynucleobacter)
Derived from the reference map by orthology, which does not show that the pathway is active here.
Class: Metabolism > Metabolism of cofactors and vitamins

Coenzyme A biosynthesis, pantothenate => CoA (module M00120, complete in this genome)
Step 1: Pantothenate => D-4'-Phosphopantothenate. ATP + Pantothenate <=> ADP + D-4'-Phosphopantothenate (R03018, EC 2.7.1.33). Catalysed by type III pantothenate kinase: CL55_00019530.
Step 2: D-4'-Phosphopantothenate => (R)-4'-Phosphopantothenoyl-L-cysteine. CTP + D-4'-Phosphopantothenate + L-Cysteine <=> CMP + Diphosphate + (R)-4'-Phosphopantothenoyl-L-cysteine (R04231, EC 6.3.2.5). Catalysed by phosphopantothenoylcysteine decarboxylase / phosphopantothenate---cysteine ligase: CL55_00017320.
Step 3: (R)-4'-Phosphopantothenoyl-L-cysteine => Pantetheine 4'-phosphate. (R)-4'-Phosphopantothenoyl-L-cysteine <=> Pantetheine 4'-phosphate + CO2 (R03269, EC 4.1.1.36). Catalysed by phosphopantothenoylcysteine decarboxylase / phosphopantothenate---cysteine ligase: CL55_00017320.
Step 4: Pantetheine 4'-phosphate <=> Dephospho-CoA. ATP + Pantetheine 4'-phosphate <=> Diphosphate + Dephospho-CoA (R03035, EC 2.7.7.3). Catalysed by pantetheine-phosphate adenylyltransferase: CL55_00019090.
Step 5: Dephospho-CoA => CoA. ATP + Dephospho-CoA <=> ADP + CoA (R00130, EC 2.7.1.24). Catalysed by dephospho-CoA kinase: CL55_00001870.

Pantothenate biosynthesis, valine/L-aspartate => pantothenate (module M00119, partly present)
Step 1: L-Valine <=> 3-Methyl-2-oxobutanoic acid. L-Valine + 2-Oxoglutarate <=> 3-Methyl-2-oxobutanoic acid + L-Glutamate (R01214, EC 2.6.1.42). Catalysed by branched-chain amino acid aminotransferase: CL55_00018000.
Step 2: 3-Methyl-2-oxobutanoic acid => 2-Dehydropantoate. 5,10-Methylenetetrahydrofolate + 3-Methyl-2-oxobutanoic acid + H2O <=> Tetrahydrofolate + 2-Dehydropantoate (R01226, EC 2.1.2.11). Catalysed by 3-methyl-2-oxobutanoate hydroxymethyltransferase: CL55_00017520.
Step 3: 2-Dehydropantoate <=> (R)-Pantoate. (R)-Pantoate + NADP+ <=> 2-Dehydropantoate + NADPH + H+ (R02472, EC 1.1.1.169). Catalysed by 2-dehydropantoate 2-reductase: CL55_00001950, CL55_00015430, CL55_00018310.
Step 4: New starting compound: L-Aspartate => beta-Alanine. Reaction R00489. No gene is listed for this step.
Step 5: (R)-Pantoate + beta-Alanine => Pantothenate. ATP + (R)-Pantoate + beta-Alanine <=> AMP + Diphosphate + Pantothenate (R02473, EC 6.3.2.1). Catalysed by pantoate--beta-alanine ligase: CL55_00005540.

Further reactions
  CoA + Apo-[acyl-carrier protein] => Acyl-carrier protein + Adenosine 3',5'-bisphosphate. CoA + Apo-[acyl-carrier protein] <=> Adenosine 3',5'-bisphosphate + Acyl-carrier protein (R01625, EC 2.7.8.7). Catalysed by holo-[acyl-carrier protein] synthase: CL55_00015120.
  Pyruvate => (S)-2-Acetolactate. (S)-2-Acetolactate + CO2 <=> 2 Pyruvate (R00226, EC 2.2.1.6). Catalysed by acetolactate synthase I/II/III large subunit: CL55_00007420, CL55_00008950; acetolactate synthase I/III small subunit: CL55_00007430.
  (S)-2-Acetolactate => (R)-2,3-Dihydroxy-3-methylbutanoate. (R)-2,3-Dihydroxy-3-methylbutanoate + NADP+ <=> (S)-2-Acetolactate + NADPH + H+ (R04439, EC 1.1.1.86). Catalysed by ketol-acid reductoisomerase: CL55_00007440.
  (R)-2,3-Dihydroxy-3-methylbutanoate => 3-Methyl-2-oxobutanoic acid. (R)-2,3-Dihydroxy-3-methylbutanoate <=> 3-Methyl-2-oxobutanoic acid + H2O (R04441, EC 4.2.1.9). Catalysed by dihydroxy-acid dehydratase: CL55_00005910.
  Pantetheine => Pantetheine 4'-phosphate. ATP + Pantetheine <=> ADP + Pantetheine 4'-phosphate (R02971, EC 2.7.1.33). Catalysed by type III pantothenate kinase: CL55_00019530.
  N-((R)-Pantothenoyl)-L-cysteine => (R)-4'-Phosphopantothenoyl-L-cysteine. ATP + N-((R)-Pantothenoyl)-L-cysteine <=> ADP + (R)-4'-Phosphopantothenoyl-L-cysteine (R04391, EC 2.7.1.33). Catalysed by type III pantothenate kinase: CL55_00019530.

Modules complete in this genome
  Valine/isoleucine biosynthesis, pyruvate => valine / 2-oxobutanoate => isoleucine (M00019)
  Coenzyme A biosynthesis, pantothenate => CoA (M00120)
